Path2Models BMID000000141350: Fatty acid elongation
Organism: Serratia sp. AS12
25 reactions and 16 genes.
The model assigns no subsystems; reactions are grouped by the KEGG pathway of their KEGG reaction, so a group may be only a fragment of its pathway. Arrows are two-way because the pipeline did not curate directions.

reaction | equation | compartment | EC | gene rule | PMID
MNXR343_i: butanoyl-CoA:acetyl-CoA C-butanoyltransferase | CoA + 3-oxohexanoyl-CoA ⇌ acetyl-CoA(4-) + butanoyl-CoA | intracellular | 2.3.1.155, 2.3.1.16, 2.3.1.9 | SerAS12_0216 or SerAS12_3571 | -
MNXR344_i: Hexanoyl-CoA:acetyl-CoA C-acyltransferase | CoA + 3-oxooctanoyl-CoA ⇌ acetyl-CoA(4-) + hexanoyl-CoA | intracellular | 2.3.1.155, 2.3.1.16, 2.3.1.9 | SerAS12_0216 or SerAS12_3571 | -
MNXR345_i: Octanoyl-CoA:acetyl-CoA C-acyltransferase | CoA + 3-oxodecanoyl-CoA ⇌ acetyl-CoA(4-) + octanoyl-CoA(4-) | intracellular | 2.3.1.155, 2.3.1.16, 2.3.1.9 | SerAS12_0216 or SerAS12_3571 | -
MNXR346_i: Decanoyl-CoA:acetyl-CoA C-acyltransferase | CoA + 3-oxolauroyl-CoA ⇌ acetyl-CoA(4-) + decanoyl-CoA | intracellular | 2.3.1.155, 2.3.1.16, 2.3.1.9 | SerAS12_0216 or SerAS12_3571 | -
MNXR347_i: Lauroyl-CoA:acetyl-CoA C-acyltransferase | CoA + 3-oxotetradecanoyl-CoA ⇌ acetyl-CoA(4-) + lauroyl-CoA(4-) | intracellular | 2.3.1.155, 2.3.1.16, 2.3.1.9 | SerAS12_0216 or SerAS12_3571 | -
MNXR348_i: myristoyl-CoA:acetylCoA C-myristoyltransferase | CoA + 3-oxopalmitoyl-CoA(4-) ⇌ acetyl-CoA(4-) + myristoyl-CoA(4-) | intracellular | 2.3.1.155, 2.3.1.16, 2.3.1.9 | SerAS12_0216 or SerAS12_3571 | -
MNXR15513_i: trans-Tetradec-2-enoyl-CoA reductase | H(+) + NADPH + trans-tetradec-2-enoyl-CoA ⇌ myristoyl-CoA(4-) + NADP(+) | intracellular | 1.3.1.38, 1.3.1.8 | SerAS12_0874 | -
MNXR14765_i: hexadecanoyl-CoA:NADP+ trans-2-oxidoreductase | H(+) + (E)-hexadec-2-enoyl-CoA + NADPH ⇌ NADP(+) + palmitoyl-CoA | intracellular | 1.3.1.38, 1.3.1.8 | SerAS12_0874 | -
MNXR15466_i: trans-Dodec-2-enoyl-CoA reductase | H(+) + NADPH + trans-dodec-2-enoyl-CoA(4-) ⇌ lauroyl-CoA(4-) + NADP(+) | intracellular | 1.3.1.38, 1.3.1.8 | SerAS12_0874 | -
MNXR15771_i: trans-Dec-2-enoyl-CoA reductase | H(+) + trans-dec-2-enoyl-CoA + NADPH ⇌ decanoyl-CoA + NADP(+) | intracellular | 1.3.1.38, 1.3.1.8 | SerAS12_0874 | -
MNXR11079_i: trans-Oct-2-enoyl-CoA reductase | H(+) + NADPH + trans-oct-2-enoyl-CoA ⇌ octanoyl-CoA(4-) + NADP(+) | intracellular | 1.3.1.38, 1.3.1.8 | SerAS12_0874 | -
MNXR11078_i: trans-Hex-2-enoyl-CoA reductase | H(+) + NADPH + trans-hex-2-enoyl-CoA ⇌ NADP(+) + hexanoyl-CoA | intracellular | 1.3.1.38, 1.3.1.8 | SerAS12_0874 | -
MNXR1988_i: Palmitoyl-CoA hydrolase | H2O + palmitoyl-CoA ⇌ H(+) + palmitate + CoA | intracellular | 3.1.2.2, 3.1.2.22 | SerAS12_2674 or SerAS12_1024 or SerAS12_1086 or SerAS12_0681 or SerAS12_2853 | -
MNXR2901_i: (S)-hydroxyhexanoyl-CoA:NAD+ oxidoreductase | H(+) + NADH(2-) + 3-oxohexanoyl-CoA ⇌ (S)-3-hydroxyhexanoyl-CoA + NAD(+) | intracellular | 1.1.1.211, 1.1.1.35 | SerAS12_0217 or SerAS12_3570 | -
MNXR1866_i: (S)-Hydroxyhexanoyl-CoA hydro-lyase | H2O + trans-hex-2-enoyl-CoA ⇌ (S)-3-hydroxyhexanoyl-CoA | intracellular | 4.2.1.-, 4.2.1.17, 4.2.1.74 | SerAS12_0217 or SerAS12_1775 or SerAS12_3149 or SerAS12_3570 | -
MNXR2902_i: (S)-hydroxyoctanoyl-CoA:NAD+ oxidoreductase | H(+) + NADH(2-) + 3-oxooctanoyl-CoA ⇌ (S)-3-hydroxyoctanoyl-CoA + NAD(+) | intracellular | 1.1.1.211, 1.1.1.35 | SerAS12_0217 or SerAS12_3570 | -
MNXR1867_i: (S)-Hydroxyoctanoyl-CoA hydro-lyase | H2O + trans-oct-2-enoyl-CoA ⇌ (S)-3-hydroxyoctanoyl-CoA | intracellular | 4.2.1.17, 4.2.1.74 | SerAS12_0217 or SerAS12_1775 or SerAS12_3149 or SerAS12_3570 | -
MNXR2903_i: (S)-hydroxydecanoyl-CoA:NAD+ oxidoreductase | H(+) + NADH(2-) + 3-oxodecanoyl-CoA ⇌ (S)-3-hydroxydecanoyl-CoA + NAD(+) | intracellular | 1.1.1.211, 1.1.1.35 | SerAS12_0217 or SerAS12_3570 | -
MNXR1868_i: (S)-Hydroxydecanoyl-CoA hydro-lyase | H2O + trans-dec-2-enoyl-CoA ⇌ (S)-3-hydroxydecanoyl-CoA | intracellular | 4.2.1.17, 4.2.1.74 | SerAS12_0217 or SerAS12_1775 or SerAS12_3149 or SerAS12_3570 or MetaCyc_GH4I_1830_MONOMER or MetaCyc_GH4I_3216_MONOMER or MetaCyc_GH4I_3871_MONOMER or MetaCyc_GH4I_4942_MONOMER | -
MNXR2904_i: (S)-3-hydroxydodecanoyl-CoA:NAD+ oxidoreductase | H(+) + NADH(2-) + 3-oxolauroyl-CoA ⇌ (S)-3-hydroxylauroyl-CoA + NAD(+) | intracellular | 1.1.1.211, 1.1.1.35 | SerAS12_0217 or SerAS12_3570 | -
MNXR1869_i: (S)-3-Hydroxydodecanoyl-CoA hydro-lyase | H2O + trans-dodec-2-enoyl-CoA(4-) ⇌ (S)-3-hydroxylauroyl-CoA | intracellular | 4.2.1.17, 4.2.1.74 | SerAS12_0217 or SerAS12_1775 or SerAS12_3149 or SerAS12_3570 | -
MNXR2905_i: (S)-3-Hydroxytetradecanoyl-CoA:NAD+ oxidoreductase | H(+) + NADH(2-) + 3-oxotetradecanoyl-CoA ⇌ (S)-3-hydroxytetradecanoyl-CoA + NAD(+) | intracellular | 1.1.1.211, 1.1.1.35 | SerAS12_0217 or SerAS12_3570 | -
MNXR1870_i: (S)-3-Hydroxytetradecanoyl-CoA hydro-lyase | H2O + trans-tetradec-2-enoyl-CoA ⇌ (S)-3-hydroxytetradecanoyl-CoA | intracellular | 4.2.1.17, 4.2.1.74 | SerAS12_0217 or SerAS12_1775 or SerAS12_3149 or SerAS12_3570 | -
MNXR2906_i: (S)-3-Hydroxyhexadecanoyl-CoA:NAD+ oxidoreductase | H(+) + NADH(2-) + 3-oxopalmitoyl-CoA(4-) ⇌ NAD(+) + (S)-3-hydroxypalmitoyl-CoA | intracellular | 1.1.1.211, 1.1.1.35 | SerAS12_0217 or SerAS12_3570 | -
MNXR1871_i: (S)-3-Hydroxyhexadecanoyl-CoA hydro-lyase | H2O + (E)-hexadec-2-enoyl-CoA ⇌ (S)-3-hydroxypalmitoyl-CoA | intracellular | 4.2.1.17, 4.2.1.74 | SerAS12_0217 or SerAS12_1775 or SerAS12_3149 or SerAS12_3570 | -

Genes: SerAS12_0216, SerAS12_3571, SerAS12_0217, SerAS12_3570, SerAS12_1775, SerAS12_3149, MetaCyc_GH4I_1830_MONOMER, MetaCyc_GH4I_3216_MONOMER, MetaCyc_GH4I_3871_MONOMER, MetaCyc_GH4I_4942_MONOMER, SerAS12_2674, SerAS12_1024, SerAS12_1086, SerAS12_0681, SerAS12_2853, SerAS12_0874